Organism: Macaca mulatta

Receptors in cell-cell communication lists:
FZD8: listed by ConnectomeDB2025; inferred from the human pair; PMID 16543246
LGR4: listed by ConnectomeDB2025; inferred from the human pair; PMID 21693646, 21727895
LGR5: listed by ConnectomeDB2025; inferred from the human pair; PMID 21693646, 21727895
LGR6: listed by ConnectomeDB2025; inferred from the human pair; PMID 21727895
LRP6: listed by ConnectomeDB2025; inferred from the human pair; PMID 16543246
SDC4: listed by ConnectomeDB2025; inferred from the human pair; PMID 21397842

Ligand: RSPO3